AGORA2 Desulfovibrio desulfuricans subsp desulfuricans str G20: Aminosugar metabolism
Organism: Desulfovibrio desulfuricans subsp desulfuricans str G20
10 reactions and 13 genes.

- N,N-diacetylchitobiose + Water <=> 2 N-acetyl-D-glucosamine in the cytosol. Hexosaminidase (EC 3.2.1.52), encoded by DDE_RS11775.
- D-Fructose 6-phosphate + L-glutamine => D-Glucosamine 6-phosphate + L-glutamate in the cytosol. Glutamine-Fructose-6-Phosphate Transaminase (EC 2.6.1.16), encoded by 207559.7.505.peg.
- N-Acetyl-D-glucosamine 1-phosphate + proton + UTP => Diphosphate + UDP-N-acetyl-alpha-D-glucosamine(2-) in the cytosol. UDP-N-Acetylglucosamine Diphosphorylase (EC 2.7.7.23), encoded by 207559.7.985_5_4.peg.
- UDP-N-acetyl-alpha-D-glucosamine(2-) <=> UDP-N-acetyl-D-mannosamine in the cytosol. UDP-N-acetylglucosamine 2-epimerase (EC 5.1.3.14), encoded by DDE_RS14975.
- Water + UDP-N-acetyl-alpha-D-glucosamine(2-) <=> N-acetyl-D-mannosamine + proton + UDP in the cytosol. UDP-N-acetyl-D-glucosamine 2-epimerase (Hydrolysis) (EC 3.2.1.183, 5.1.3.14, 5.1.3.7), encoded by DDE_RS14975.
- N-acetyl-D-mannosamine + Water + Phosphoenolpyruvate => N-acetylneuraminate + hydrogenphosphate in the cytosol. N-acetylneuraminate synthase (EC 2.5.1.56, 4.1.3.19), encoded by DDE_RS14980 or DDE_RS16900 or DDE_RS01885.
- N-acetylneuraminate + CTP => CMP-N-acetyl-beta-neuraminate(2-) + Diphosphate in the cytosol. CMP Sialic Acid Synthase (EC 2.7.7.43), encoded by DDE_RS17935 or DDE_RS14985.
- UDP-N-acetyl-alpha-D-glucosamine(2-) <=> UDP-N-acetyl-D-galactosamine(2-) in the cytosol. UDP-N-Acetylglucosamine 4-Epimerase (EC 5.1.3.7), encoded by DDE_RS10080 or DDE_RS13225.
- (R)-3-Hydroxytetradecanoyl-[acyl-carrier protein] + UDP-N-acetyl-alpha-D-glucosamine(2-) <=> acyl carrier protein + UDP-3-O-(3-hydroxytetradecanoyl)-N-acetylglucosamine in the cytosol. UDP-N-acetylglucosamine acyltransferase (EC 2.3.1.129), encoded by DDE_RS06195.
- Phosphoenolpyruvate + UDP-N-acetyl-alpha-D-glucosamine(2-) <=> hydrogenphosphate + UDP-N-acetyl-3-O-(1-carboxyvinyl)-D-glucosamine in the cytosol. UDP-N-acetylglucosamine 1-carboxyvinyltransferase (EC 2.5.1.7), encoded by DDE_RS02455.

Genes: DDE_RS14980, DDE_RS16900, DDE_RS01885, DDE_RS11775, DDE_RS17935, DDE_RS14985, 207559.7.505.peg, DDE_RS14975, DDE_RS10080, DDE_RS13225, DDE_RS06195, DDE_RS02455, 207559.7.985_5_4.peg